Organism: Triticum aestivum
Source: MapMan bin assignment (PLAZA 5.0)

Genes assigned to this bin (15):
LOC123127303, LOC123159974, LOC123105519, LOC123170206, LOC123123332, LOC123084802, LOC123104209, LOC123136978, LOC123113826, LOC123121968, LOC123093285, LOC123148061, LOC123112457, LOC100125711, LOC123144383

MapMan bin: Protein modification > phosphorylation > protein serine/threonine phosphatase superfamily > PPP Fe-Zn-dependent phosphatase families > PP2A-class  phosphatase complexes > catalytic component C
Identifier: 18.4.25.1.2.5
Parent bin: Protein modification > phosphorylation > protein serine/threonine phosphatase superfamily > PPP Fe-Zn-dependent phosphatase families > PP2A-class  phosphatase complexes
